Galactose metabolism in Homoserinimonas aerilata

Class: Carbohydrate metabolism. Proteins placed by automatic annotation (unreviewed entries).

Member: galactokinase (EC 2.7.1.6). Genes: galK (FB562_0052, A0A542YG05)
  alpha-D-galactose + ATP = alpha-D-galactose 1-phosphate + ADP + H(+) [RHEA:13553]
Member: UDP-glucose--hexose-1-phosphate uridylyltransferase (EC 2.7.7.12). Genes: FB562_0053 (A0A542YG12)
  alpha-D-galactose 1-phosphate + UDP-alpha-D-glucose = alpha-D-glucose 1-phosphate + UDP-alpha-D-galactose [RHEA:13989]
Member: UDP-glucose 4-epimerase (EC 5.1.3.2). Genes: FB562_1860 (A0A542YKY7)
  UDP-alpha-D-glucose = UDP-alpha-D-galactose [RHEA:22168]
